A KEGG organism pathway
Organism: Aeromonas jandaei (Prokaryotes > Bacteria > other Gammaproteobacteria > Aeromonas)
Genes are placed on KEGG's reference pathway by orthology. The organism may not use every step.
Only part of this genome's gene assignments is listed here.

Reaction sequence 1
(1) 5-Phospho-alpha-D-ribose 1-diphosphate + L-Glutamine => 5-Phosphoribosylamine. 5-Phosphoribosylamine + Diphosphate + L-Glutamate <=> L-Glutamine + 5-Phospho-alpha-D-ribose 1-diphosphate + H2O (R01072, EC 2.4.2.14). Catalysed by amidophosphoribosyltransferase: purF (I6H43_20060).
(2) 5-Phosphoribosylamine => 5'-Phosphoribosylglycinamide. ATP + 5-Phosphoribosylamine + Glycine <=> ADP + Orthophosphate + 5'-Phosphoribosylglycinamide (R04144, EC 6.3.4.13). Catalysed by phosphoribosylamine---glycine ligase: purD (I6H43_07200).
(3) 5'-Phosphoribosylglycinamide => 5'-Phosphoribosyl-N-formylglycinamide. 10-Formyltetrahydrofolate + 5'-Phosphoribosylglycinamide <=> Tetrahydrofolate + 5'-Phosphoribosyl-N-formylglycinamide (R04325, EC 2.1.2.2). Catalysed by phosphoribosylglycinamide formyltransferase 1: purN (I6H43_02980). Alternatively: Formate + ATP + 5'-Phosphoribosylglycinamide <=> ADP + Orthophosphate + 5'-Phosphoribosyl-N-formylglycinamide (R06974, EC 6.3.1.21). Catalysed by phosphoribosylglycinamide formyltransferase 2: purT (I6H43_00815).
(4) 5'-Phosphoribosyl-N-formylglycinamide => 2-(Formamido)-N1-(5'-phosphoribosyl)acetamidine. ATP + 5'-Phosphoribosyl-N-formylglycinamide + L-Glutamine + H2O <=> ADP + Orthophosphate + 2-(Formamido)-N1-(5'-phosphoribosyl)acetamidine + L-Glutamate (R04463, EC 6.3.5.3). Catalysed by phosphoribosylformylglycinamidine synthase: purL (I6H43_19615).
(5) 2-(Formamido)-N1-(5'-phosphoribosyl)acetamidine => Aminoimidazole ribotide. ATP + 2-(Formamido)-N1-(5'-phosphoribosyl)acetamidine <=> ADP + Orthophosphate + Aminoimidazole ribotide (R04208, EC 6.3.3.1). Catalysed by phosphoribosylformylglycinamidine cyclo-ligase: purM (I6H43_02975).
(6) Aminoimidazole ribotide => 5-Carboxyamino-1-(5-phospho-D-ribosyl)imidazole. ATP + Aminoimidazole ribotide + HCO3- <=> ADP + Orthophosphate + 5-Carboxyamino-1-(5-phospho-D-ribosyl)imidazole (R07404, EC 6.3.4.18). Catalysed by 5-(carboxyamino)imidazole ribonucleotide synthase: I6H43_10950.
(7) 5-Carboxyamino-1-(5-phospho-D-ribosyl)imidazole <=> 1-(5-Phospho-D-ribosyl)-5-amino-4-imidazolecarboxylate (R07405, EC 5.4.99.18). Catalysed by 5-(carboxyamino)imidazole ribonucleotide mutase: purE (I6H43_09735), purE (I6H43_10955).
(8) 1-(5-Phospho-D-ribosyl)-5-amino-4-imidazolecarboxylate <=> 1-(5'-Phosphoribosyl)-5-amino-4-(N-succinocarboxamide)-imidazole. ATP + 1-(5-Phospho-D-ribosyl)-5-amino-4-imidazolecarboxylate + L-Aspartate <=> ADP + Orthophosphate + 1-(5'-Phosphoribosyl)-5-amino-4-(N-succinocarboxamide)-imidazole (R04591, EC 6.3.2.6). Catalysed by phosphoribosylaminoimidazole-succinocarboxamide synthase: I6H43_06865.
(9) 1-(5'-Phosphoribosyl)-5-amino-4-(N-succinocarboxamide)-imidazole <=> 1-(5'-Phosphoribosyl)-5-amino-4-imidazolecarboxamide. 1-(5'-Phosphoribosyl)-5-amino-4-(N-succinocarboxamide)-imidazole <=> Fumarate + 1-(5'-Phosphoribosyl)-5-amino-4-imidazolecarboxamide (R04559, EC 4.3.2.2). Catalysed by adenylosuccinate lyase: purB (I6H43_17115).
(10) 1-(5'-Phosphoribosyl)-5-amino-4-imidazolecarboxamide => 1-(5'-Phosphoribosyl)-5-formamido-4-imidazolecarboxamide. 10-Formyltetrahydrofolate + 1-(5'-Phosphoribosyl)-5-amino-4-imidazolecarboxamide <=> Tetrahydrofolate + 1-(5'-Phosphoribosyl)-5-formamido-4-imidazolecarboxamide (R04560, EC 2.1.2.3). Catalysed by phosphoribosylaminoimidazolecarboxamide formyltransferase / IMP cyclohydrolase: purH (I6H43_07205).
(11) 1-(5'-Phosphoribosyl)-5-formamido-4-imidazolecarboxamide <=> IMP. IMP + H2O <=> 1-(5'-Phosphoribosyl)-5-formamido-4-imidazolecarboxamide (R01127, EC 3.5.4.10). Catalysed by phosphoribosylaminoimidazolecarboxamide formyltransferase / IMP cyclohydrolase: purH.

Reaction sequence 2 (genes listed for only part of it)
(1) AMP => IMP. Reaction R00181.
(2) IMP => Inosine. IMP + H2O <=> Inosine + Orthophosphate (R01126, EC 3.1.3.5, 3.1.3.-). Catalysed by 5'-nucleotidase: I6H43_00965, I6H43_16340; 5'-nucleotidase: I6H43_02070; 5'/3'-nucleotidase: surE (I6H43_14635); 5'-nucleotidase / UDP-sugar diphosphatase: I6H43_15335; GMP/IMP 5'-nucleotidase: yrfG (I6H43_08015).
(3) From the substrate of step 1: AMP => Adenosine. AMP + H2O <=> Adenosine + Orthophosphate (R00183, EC 3.1.3.5). Catalysed by 5'-nucleotidase: I6H43_00965, I6H43_16340; 5'-nucleotidase: I6H43_02070; 5'/3'-nucleotidase: surE; 5'-nucleotidase / UDP-sugar diphosphatase: I6H43_15335.
(4) Adenosine => Inosine. Adenosine + H2O <=> Inosine + Ammonia (R01560, EC 3.5.4.4). Catalysed by adenosine deaminase: add (I6H43_09810); purine-nucleoside/S-methyl-5'-thioadenosine phosphorylase / adenosine deaminase: pgeF (I6H43_09485).
(5) Inosine <=> Hypoxanthine. Inosine + Orthophosphate <=> Hypoxanthine + alpha-D-Ribose 1-phosphate (R01863, EC 2.4.2.1). Catalysed by purine-nucleoside phosphorylase: deoD (I6H43_03880), deoD (I6H43_07430); purine-nucleoside/S-methyl-5'-thioadenosine phosphorylase / adenosine deaminase: pgeF; purine/pyrimidine-nucleoside phosphorylase: I6H43_20970.
(6) Hypoxanthine => Xanthine. Hypoxanthine + NAD+ + H2O <=> Xanthine + NADH + H+ (R01768, EC 1.17.1.4). Catalysed by xanthine dehydrogenase molybdenum-binding subunit: xdhA (I6H43_21130); xanthine dehydrogenase FAD-binding subunit: xdhB (I6H43_21135); xanthine dehydrogenase iron-sulfur-binding subunit: xdhC (I6H43_21140).
(7) Xanthine => Urate. Xanthine + NAD+ + H2O <=> Urate + NADH + H+ (R02103, EC 1.17.1.4). Catalysed by xanthine dehydrogenase molybdenum-binding subunit: xdhA; xanthine dehydrogenase FAD-binding subunit: xdhB; xanthine dehydrogenase iron-sulfur-binding subunit: xdhC.

Reaction sequence 3
(1) IMP => Xanthosine 5'-phosphate. IMP + NAD+ + H2O <=> Xanthosine 5'-phosphate + NADH + H+ (R01130, EC 1.1.1.205). Catalysed by IMP dehydrogenase: guaB (I6H43_20235).
(2) Xanthosine 5'-phosphate => GMP. ATP + Xanthosine 5'-phosphate + Ammonia <=> AMP + Diphosphate + GMP (R01230, EC 6.3.5.2). Catalysed by GMP synthase (glutamine-hydrolysing): guaA (I6H43_20240). Alternatively: ATP + Xanthosine 5'-phosphate + L-Glutamine + H2O <=> AMP + Diphosphate + GMP + L-Glutamate (R01231, EC 6.3.5.2). Catalysed by GMP synthase (glutamine-hydrolysing): guaA.
(3) GMP <=> GDP. ATP + GMP <=> ADP + GDP (R00332, EC 2.7.4.8). Catalysed by guanylate kinase: gmk (I6H43_10865).
(4) GDP <=> GTP. ATP + GDP <=> ADP + GTP (R00330, EC 2.7.4.6). Catalysed by nucleoside-diphosphate kinase: ndk (I6H43_19560).

Reaction sequence 4
(1) IMP => N6-(1,2-Dicarboxyethyl)-AMP. GTP + IMP + L-Aspartate <=> GDP + Orthophosphate + N6-(1,2-Dicarboxyethyl)-AMP (R01135, EC 6.3.4.4). Catalysed by adenylosuccinate synthase: I6H43_16435.
(2) N6-(1,2-Dicarboxyethyl)-AMP => AMP. N6-(1,2-Dicarboxyethyl)-AMP <=> Fumarate + AMP (R01083, EC 4.3.2.2). Catalysed by adenylosuccinate lyase: purB.
(3) AMP <=> ADP. ATP + AMP <=> 2 ADP (R00127, EC 2.7.4.3). Catalysed by adenylate kinase: adk (I6H43_20070).
(4) ADP <=> ATP. ATP + NDP <=> ADP + Nucleoside triphosphate (R00331, EC 2.7.4.6). Catalysed by nucleoside-diphosphate kinase: ndk.

Reaction sequence 5
(1) ADP => dADP. dADP + Thioredoxin disulfide + H2O <=> Thioredoxin + ADP (R02017, EC 1.17.4.1). Catalysed by ribonucleoside-diphosphate reductase alpha chain: nrdA (I6H43_00595), I6H43_07090; ribonucleoside-diphosphate reductase beta chain: nrdB (I6H43_00600).
(2) dADP <=> dATP. ATP + dADP <=> ADP + dATP (R01137, EC 2.7.4.6). Catalysed by nucleoside-diphosphate kinase: ndk.
(3) New starting compound: GDP => dGDP. dGDP + Thioredoxin disulfide + H2O <=> GDP + Thioredoxin (R02019, EC 1.17.4.1). Catalysed by ribonucleoside-diphosphate reductase alpha chain: nrdA, I6H43_07090; ribonucleoside-diphosphate reductase beta chain: nrdB.
(4) dGDP <=> dGTP. ATP + dGDP <=> ADP + dGTP (R01857, EC 2.7.4.6). Catalysed by nucleoside-diphosphate kinase: ndk.
(5) New starting compound: CDP => dCDP. dCDP + Thioredoxin disulfide + H2O <=> Thioredoxin + CDP (R02024, EC 1.17.4.1). Catalysed by ribonucleoside-diphosphate reductase alpha chain: nrdA, I6H43_07090; ribonucleoside-diphosphate reductase beta chain: nrdB.
(6) dCDP => dCTP. ATP + dCDP <=> ADP + dCTP (R02326, EC 2.7.4.6). Catalysed by nucleoside-diphosphate kinase: ndk.
(7) New starting compound: UDP => dUDP. dUDP + Thioredoxin disulfide + H2O <=> Thioredoxin + UDP (R02018, EC 1.17.4.1). Catalysed by ribonucleoside-diphosphate reductase alpha chain: nrdA, I6H43_07090; ribonucleoside-diphosphate reductase beta chain: nrdB.
(8) dUDP => dUTP. ATP + dUDP <=> ADP + dUTP (R02331, EC 2.7.4.6). Catalysed by nucleoside-diphosphate kinase: ndk.

Reaction sequence 6
(1) GMP => Guanosine. GMP + H2O <=> Guanosine + Orthophosphate (R01227, EC 3.1.3.5, 3.1.3.-). Catalysed by 5'-nucleotidase: I6H43_00965, I6H43_16340; 5'-nucleotidase: I6H43_02070; 5'/3'-nucleotidase: surE; 5'-nucleotidase / UDP-sugar diphosphatase: I6H43_15335; GMP/IMP 5'-nucleotidase: yrfG.
(2) Guanosine <=> Guanine. Guanosine + Orthophosphate <=> Guanine + alpha-D-Ribose 1-phosphate (R02147, EC 2.4.2.1). Catalysed by purine-nucleoside phosphorylase: deoD; purine-nucleoside/S-methyl-5'-thioadenosine phosphorylase / adenosine deaminase: pgeF; purine/pyrimidine-nucleoside phosphorylase: I6H43_20970.
(3) Guanine => Xanthine. Guanine + H2O <=> Xanthine + Ammonia (R01676, EC 3.5.4.3). Catalysed by guanine deaminase: I6H43_18900, guaD (I6H43_21120).
(4) Xanthine => Urate. Reaction R02103 (xdhA, xdhB, xdhC), as in step 7 of reaction sequence 2.

Further reactions
- D-Ribose 5-phosphate => 5-Phospho-alpha-D-ribose 1-diphosphate. ATP + D-Ribose 5-phosphate <=> AMP + 5-Phospho-alpha-D-ribose 1-diphosphate (R01049, EC 2.7.6.1). Catalysed by ribose-phosphate pyrophosphokinase: I6H43_16345.
- 1-(5'-Phosphoribosyl)-5-amino-4-imidazolecarboxamide <=> 5-Amino-4-imidazolecarboxyamide. 1-(5'-Phosphoribosyl)-5-amino-4-imidazolecarboxamide + Diphosphate <=> 5-Amino-4-imidazolecarboxyamide + 5-Phospho-alpha-D-ribose 1-diphosphate (R04378, EC 2.4.2.7). Catalysed by adenine phosphoribosyltransferase: apt (I6H43_01055).
- AMP => Adenine. AMP + H2O <=> Adenine + D-Ribose 5-phosphate (R00182, EC 3.2.2.4). Catalysed by pyrimidine/purine-5'-nucleotide nucleosidase: I6H43_05455.
- Adenine => Hypoxanthine. Adenine + H2O <=> Hypoxanthine + Ammonia (R01244, EC 3.5.4.2). Catalysed by adenine deaminase: I6H43_15905; adenine deaminase: I6H43_02065.
- Hypoxanthine => IMP. IMP + Diphosphate <=> Hypoxanthine + 5-Phospho-alpha-D-ribose 1-diphosphate (R01132, EC 2.4.2.8). Catalysed by hypoxanthine phosphoribosyltransferase: hpt (I6H43_14405).
- Adenine <=> Deoxyadenosine. Deoxyadenosine + Orthophosphate <=> Adenine + 2-Deoxy-D-ribose 1-phosphate (R02557, EC 2.4.2.1). Catalysed by purine-nucleoside phosphorylase: deoD.
- dAMP <=> dADP. ATP + dAMP <=> ADP + dADP (R01547, EC 2.7.4.3). Catalysed by adenylate kinase: adk.
- dAMP <=> Deoxyadenosine. dAMP + H2O <=> Deoxyadenosine + Orthophosphate (R02088, EC 3.1.3.5, 3.1.3.89). Catalysed by 5'-nucleotidase: I6H43_00965, I6H43_16340; 5'-nucleotidase: I6H43_02070; 5'/3'-nucleotidase: surE; 5'-deoxynucleotidase: yfbR (I6H43_20320); 5'-nucleotidase / UDP-sugar diphosphatase: I6H43_15335.
- Deoxyadenosine => Deoxyinosine. Deoxyadenosine + H2O <=> Deoxyinosine + Ammonia (R02556, EC 3.5.4.4). Catalysed by adenosine deaminase: add.
- Deoxyinosine <=> Hypoxanthine. Deoxyinosine + Orthophosphate <=> Hypoxanthine + 2-Deoxy-D-ribose 1-phosphate (R02748, EC 2.4.2.1). Catalysed by purine-nucleoside phosphorylase: deoD.
- AMP <=> Adenine. AMP + Diphosphate <=> Adenine + 5-Phospho-alpha-D-ribose 1-diphosphate (R00190, EC 2.4.2.7). Catalysed by adenine phosphoribosyltransferase: apt.
- Inosine <=> IMP. ATP + Inosine <=> ADP + IMP (R01131, EC 2.7.1.73). Catalysed by inosine kinase: I6H43_20085.
- Adenosine <=> Adenine. Adenosine + Orthophosphate <=> Adenine + alpha-D-Ribose 1-phosphate (R01561, EC 2.4.2.1). Catalysed by purine-nucleoside phosphorylase: deoD; purine-nucleoside/S-methyl-5'-thioadenosine phosphorylase / adenosine deaminase: pgeF; purine/pyrimidine-nucleoside phosphorylase: I6H43_20970.
- Xanthine => Xanthosine 5'-phosphate. Xanthosine 5'-phosphate + Diphosphate <=> Xanthine + 5-Phospho-alpha-D-ribose 1-diphosphate (R02142, EC 2.4.2.22, 2.4.2.8). Catalysed by hypoxanthine phosphoribosyltransferase: hpt; xanthine phosphoribosyltransferase: gpt (I6H43_06390).
- Xanthosine 5'-phosphate => Xanthosine. Xanthosine 5'-phosphate + H2O <=> Xanthosine + Orthophosphate (R02719, EC 3.1.3.5). Catalysed by 5'-nucleotidase: I6H43_00965, I6H43_16340; 5'-nucleotidase: I6H43_02070; 5'/3'-nucleotidase: surE; 5'-nucleotidase / UDP-sugar diphosphatase: I6H43_15335.
- Xanthosine <=> Xanthine. Xanthosine + Orthophosphate <=> Xanthine + alpha-D-Ribose 1-phosphate (R02297, EC 2.4.2.1). Catalysed by purine-nucleoside phosphorylase: deoD; purine/pyrimidine-nucleoside phosphorylase: I6H43_20970.
- Carbamoyl phosphate => HCO3- + Ammonia. ATP + Ammonia + HCO3- <=> ADP + Carbamoyl phosphate + H2O (R00150, EC 2.7.2.2). Catalysed by carbamate kinase: arcC (I6H43_09665), arcC (I6H43_21065).
- P1,P4-Bis(5'-adenosyl)tetraphosphate => ADP. P1,P4-Bis(5'-adenosyl)tetraphosphate + H2O <=> 2 ADP (R00125, EC 3.6.1.41). Catalysed by bis(5'-nucleosyl)-tetraphosphatase (symmetrical): I6H43_06680.
- ATP => AMP. ATP + H2O <=> AMP + Diphosphate (R00087, EC 3.6.1.9). Catalysed by nucleoside triphosphate diphosphatase: mazG (I6H43_14475).
- ATP => 3',5'-Cyclic AMP. ATP <=> 3',5'-Cyclic AMP + Diphosphate (R00089, EC 4.6.1.1). Catalysed by adenylate cyclase, class 1: I6H43_12175; adenylate cyclase, class 2: I6H43_01375.
- 3',5'-Cyclic AMP => AMP. 3',5'-Cyclic AMP + H2O <=> AMP (R00191, EC 3.1.4.53). Catalysed by 3',5'-cyclic-AMP phosphodiesterase: cpdA (I6H43_13510).
- ATP => dATP. ATP + Formate <=> dATP + CO2 + H2O (R11634, EC 1.1.98.6). Catalysed by ribonucleoside-triphosphate reductase (formate): nrdD (I6H43_04755).
- GMP => IMP. IMP + Ammonia + NADP+ <=> GMP + NADPH + H+ (R01134, EC 1.7.1.7). Catalysed by GMP reductase: I6H43_15940.
- GMP <=> Guanosine. ATP + Guanosine <=> ADP + GMP (R01228, EC 2.7.1.73). Catalysed by inosine kinase: I6H43_20085.
- Guanine => GMP. GMP + Diphosphate <=> Guanine + 5-Phospho-alpha-D-ribose 1-diphosphate (R01229, EC 2.4.2.22, 2.4.2.8). Catalysed by hypoxanthine phosphoribosyltransferase: hpt; xanthine phosphoribosyltransferase: gpt.
- dGTP => dGMP. dGTP + H2O <=> dGMP + Diphosphate (R01855, EC 3.6.1.-). Catalysed by XTP/dITP diphosphohydrolase: rdgB (I6H43_07225).
- dGMP <=> Deoxyguanosine. dGMP + H2O <=> Deoxyguanosine + Orthophosphate (R01968, EC 3.1.3.5, 3.1.3.89). Catalysed by 5'-nucleotidase: I6H43_00965, I6H43_16340; 5'-nucleotidase: I6H43_02070; 5'/3'-nucleotidase: surE; 5'-deoxynucleotidase: yfbR; 5'-nucleotidase / UDP-sugar diphosphatase: I6H43_15335.
- dGMP <=> dGDP. ATP + dGMP <=> ADP + dGDP (R02090, EC 2.7.4.8). Catalysed by guanylate kinase: gmk.
- N6-Succino-2-amino-2'-deoxyadenylate => dZMP. N6-Succino-2-amino-2'-deoxyadenylate <=> dZMP + Fumarate (R12851, EC 4.3.2.2). Catalysed by adenylosuccinate lyase: purB.
- dZMP => dZDP. dZMP + ATP <=> dZDP + ADP (R12852, EC 2.7.4.8). Catalysed by guanylate kinase: gmk.
- dZDP => dZTP. dZDP + ATP <=> dZTP + ADP (R12853, EC 2.7.4.6). Catalysed by nucleoside-diphosphate kinase: ndk.
- Deoxyguanosine <=> Guanine. Deoxyguanosine + Orthophosphate <=> Guanine + 2-Deoxy-D-ribose 1-phosphate (R01969, EC 2.4.2.1). Catalysed by purine-nucleoside phosphorylase: deoD.
- dGTP => Deoxyguanosine. dGTP + H2O <=> Deoxyguanosine + Triphosphate (R01856, EC 3.1.5.1). Catalysed by dGTPase: dgt (I6H43_06825).
- GTP => GMP. GTP + H2O <=> GMP + Diphosphate (R00426, EC 3.6.1.9). Catalysed by nucleoside triphosphate diphosphatase: mazG.
- GTP => Guanosine 3'-diphosphate 5'-triphosphate. ATP + GTP <=> AMP + Guanosine 3'-diphosphate 5'-triphosphate (R00429, EC 2.7.6.5). Catalysed by GTP pyrophosphokinase: relA (I6H43_14470); GTP diphosphokinase / guanosine-3',5'-bis(diphosphate) 3'-diphosphatase: spoT (I6H43_10855).
- Guanosine 3'-diphosphate 5'-triphosphate <=> Guanosine 3',5'-bis(diphosphate). Guanosine 3'-diphosphate 5'-triphosphate + H2O <=> Guanosine 3',5'-bis(diphosphate) + Orthophosphate (R03409, EC 3.6.1.11, 3.6.1.40). Catalysed by exopolyphosphatase / guanosine-5'-triphosphate,3'-diphosphate pyrophosphatase: ppx (I6H43_03020), gppA (I6H43_10370).
- Guanosine 3',5'-bis(diphosphate) <=> GDP. Guanosine 3',5'-bis(diphosphate) + H2O <=> GDP + Diphosphate (R00336, EC 3.1.7.2). Catalysed by GTP diphosphokinase / guanosine-3',5'-bis(diphosphate) 3'-diphosphatase: spoT.
- GTP => 3',5'-Cyclic GMP. GTP <=> 3',5'-Cyclic GMP + Diphosphate (R00434, EC 4.6.1.1). Catalysed by adenylate cyclase, class 1: I6H43_12175; adenylate cyclase, class 2: I6H43_01375.
- GTP => dGTP. GTP + Formate <=> dGTP + CO2 + H2O (R11633, EC 1.1.98.6). Catalysed by ribonucleoside-triphosphate reductase (formate): nrdD.
- IDP <=> ITP. ATP + IDP <=> ADP + ITP (R00722, EC 2.7.4.6). Catalysed by nucleoside-diphosphate kinase: ndk.
- ITP => IMP. ITP + H2O <=> IMP + Diphosphate (R00720, EC 3.6.1.66). Catalysed by XTP/dITP diphosphohydrolase: rdgB; nucleoside triphosphate diphosphatase: mazG.
- ADP-ribose => D-Ribose 5-phosphate. ADP-ribose + H2O <=> AMP + D-Ribose 5-phosphate (R01054, EC 3.6.1.13, 3.6.1.-). Catalysed by ADP-ribose diphosphatase: nudF (I6H43_13500); ADP compounds hydrolase: nudE (I6H43_08020).
- alpha-D-Ribose 1-phosphate <=> D-Ribose 5-phosphate (R01057, EC 5.4.2.2, 5.4.2.7). Catalysed by phosphoglucomutase: I6H43_03345; phosphopentomutase: I6H43_07435.
- XTP => Xanthosine 5'-phosphate. XTP + H2O <=> Xanthosine 5'-phosphate + Diphosphate (R02720, EC 3.6.1.66). Catalysed by XTP/dITP diphosphohydrolase: rdgB.
- dIDP <=> dITP. ATP + dIDP <=> ADP + dITP (R03530, EC 2.7.4.6). Catalysed by nucleoside-diphosphate kinase: ndk.
- dITP => 2'-Deoxyinosine 5'-phosphate. dITP + H2O <=> 2'-Deoxyinosine 5'-phosphate + Diphosphate (R03531, EC 3.6.1.66). Catalysed by XTP/dITP diphosphohydrolase: rdgB.
- 2',3'-Cyclic AMP => 3'-AMP. 2',3'-Cyclic AMP + H2O <=> 3'-AMP (R03537, EC 3.1.4.16). Catalysed by 2',3'-cyclic-nucleotide 2'-phosphodiesterase / 3'-nucleotidase: I6H43_05765, I6H43_11165.
- 3'-AMP => Adenosine. 3'-AMP + H2O <=> Adenosine + Orthophosphate (R01562, EC 3.1.3.6). Catalysed by 2',3'-cyclic-nucleotide 2'-phosphodiesterase / 3'-nucleotidase: I6H43_05765, I6H43_11165; 5'/3'-nucleotidase: surE.
- 2',3'-Cyclic GMP => Guanosine 3'-phosphate. 2',3'-Cyclic GMP + H2O <=> Guanosine 3'-phosphate (R05135, EC 3.1.4.16). Catalysed by 2',3'-cyclic-nucleotide 2'-phosphodiesterase / 3'-nucleotidase: I6H43_05765, I6H43_11165.
- Guanosine 3'-phosphate => Guanosine. Guanosine 3'-phosphate + H2O <=> Guanosine + Orthophosphate (R02148, EC 3.1.3.6). Catalysed by 2',3'-cyclic-nucleotide 2'-phosphodiesterase / 3'-nucleotidase: I6H43_05765, I6H43_11165; 5'/3'-nucleotidase: surE.
- Sulfate => Adenylyl sulfate. ATP + Sulfate <=> Diphosphate + Adenylyl sulfate (R00529, EC 2.7.7.4). Catalysed by sulfate adenylyltransferase subunit 1: cysN (I6H43_14210); sulfate adenylyltransferase subunit 2: cysD (I6H43_14205).
- Adenylyl sulfate => 3'-Phosphoadenylyl sulfate. ATP + Adenylyl sulfate <=> ADP + 3'-Phosphoadenylyl sulfate (R00509, EC 2.7.1.25). Catalysed by adenylylsulfate kinase: cysC (I6H43_14215).

This pathway is Purine metabolism - Aeromonas jandaei.
KEGG pathway ajd00230
Class: Metabolism > Nucleotide metabolism

Modules complete in this genome
- De novo purine biosynthesis, PRPP + glutamine => IMP (M00048)
- Adenine ribonucleotide biosynthesis, IMP => ADP,ATP (M00049)
- Guanine ribonucleotide biosynthesis, IMP => GDP,GTP (M00050)
- Deoxyribonucleotide biosynthesis, ADP/GDP/CDP/UDP => dATP/dGTP/dCTP/dUTP (M00053)
- PRPP biosynthesis, ribose-5P => PRPP (M00005)
- Guanine ribonucleotide degradation, GMP => Urate (M00959)
- Adenine ribonucleotide degradation, AMP => Urate (M00958)
